Organism: Rhizobium grahamii CCGE 502. Proteins placed by automatic annotation (unreviewed entries).

Member: molybdopterin synthase (EC 2.8.1.12). Genes: RGCCGE502_06964 (S3IK45)
  2 [molybdopterin-synthase sulfur-carrier protein]-C-terminal-Gly-aminoethanethioate + cyclic pyranopterin phosphate + H2O = molybdopterin + 2 [molybdopterin-synthase sulfur-carrier protein]-C-terminal Gly-Gly + 2 H(+) [RHEA:26333]
Member: molybdopterin molybdotransferase (EC 2.10.1.1). Genes: RGCCGE502_09815 (S3HIY2)
  adenylyl-molybdopterin + molybdate = Mo-molybdopterin + AMP + H(+) [RHEA:35047]
Member: GTP 3',8-cyclase (EC 4.1.99.22). Genes: moaA (RGCCGE502_10851, S3HJL2)
  GTP + AH2 + S-adenosyl-L-methionine = (8S)-3',8-cyclo-7,8-dihydroguanosine 5'-triphosphate + 5'-deoxyadenosine + L-methionine + A + H(+) [RHEA:49576]
Member: cyclic pyranopterin monophosphate synthase (EC 4.6.1.17). Genes: moaC (RGCCGE502_09810, S3IIP2)
  (8S)-3',8-cyclo-7,8-dihydroguanosine 5'-triphosphate = cyclic pyranopterin phosphate + diphosphate [RHEA:49580]
Other members. Genes: RGCCGE502_04325 (S3HMS6)

Pathway: molybdopterin biosynthesis (cofactor biosynthesis) in Rhizobium grahamii CCGE 502.
